Glycine cleavage in Brasilonema sennae CENA114

Genome GCF_006968745.1 (Cyanobacteriota); 5 of 5 orthologous groups present.

- GcvP1, Glycine cleavage system protein P (pyridoxal-binding), N-terminal domain (COG0403; EC 1.4.4.2): DP114_RS14975 (WP_171976456.1, 964 aa)
- GcvP2, Glycine cleavage system protein P (pyridoxal-binding), C-terminal domain (COG1003; EC 1.4.4.2): DP114_RS14975 (WP_171976456.1, 964 aa)
- GcvT, Glycine cleavage system protein T (aminomethyltransferase) (COG0404; EC 2.1.2.10): DP114_RS14985 (WP_171976457.1, 380 aa)
- GcvH, Glycine cleavage system protein H (lipoate-binding) (COG0509): DP114_RS14980 (WP_169262901.1, 128 aa)
- Lpd, Dihydrolipoyl dehydrogenase (COG1249; EC 1.8.1.4): DP114_RS01875 (WP_171975302.1, 462 aa), DP114_RS05420 (WP_171975641.1, 514 aa), DP114_RS22255 (WP_171977156.1, 493 aa), DP114_RS27385 (WP_171977627.1, 476 aa), DP114_RS31900 (WP_171978030.1, 459 aa), DP114_RS31905 (WP_171978365.1, 449 aa), DP114_RS32990 (WP_169264178.1, 447 aa)
